AGORA2 Bacteroides uniformis ERR2230138: Transport, periplasmatic (part 1 of 2)
Organism: Bacteroides uniformis ERR2230138
258 reactions.

1. 1,2-Diacyl-sn-glycerol (dioctadecanoyl, n-C18:0) diffusion extracellular to periplasm (12DGR180tex)
   1,2-Diacyl-sn-glycerol (dioctadecanoyl, n-C18:0) [extracellular space] <=> 1,2-Diacyl-sn-glycerol (dioctadecanoyl, n-C18:0) [periplasm]

2. 1,2 diacylglycerol transport (extracellular to cytoplasm, n-C18:0), periplasmatic (12DGR180tipp)
   1,2-Diacyl-sn-glycerol (dioctadecanoyl, n-C18:0) [periplasm] => 1,2-Diacyl-sn-glycerol (dioctadecanoyl, n-C18:0) [cytosol]

3. meso-2,6-Diaminoheptanedioate diffusion extracellular to periplasm (26DAP_Mtex)
   meso-2,6-Diaminoheptanedioate [extracellular space] <=> meso-2,6-Diaminoheptanedioate [periplasm]

4. meso-2,6-Diaminoheptanedioate transport via proton symport, reversible, periplasmatic (26DAPt2rpp)
   meso-2,6-Diaminoheptanedioate [periplasm] + H+ [periplasm] <=> meso-2,6-Diaminoheptanedioate [cytosol] + H+ [cytosol]

5. 4-Aminobutanoate diffusion extracellular to periplasm (4ABUTtex)
   4-Aminobutanoate [extracellular space] <=> 4-Aminobutanoate [periplasm]

6. Transport of 4-Aminobutyrate  via Proton Symport, Reversible, periplasmatic (ABUTt2rpp)
   4-Aminobutanoate [periplasm] + H+ [periplasm] <=> 4-Aminobutanoate [cytosol] + H+ [cytosol]

7. N-acetyl-D-galactosamine diffusion extracellular to periplasm (ACGALtex)
   N-acetyl-D-galactosamine [extracellular space] <=> N-acetyl-D-galactosamine [periplasm]

8. N-acetylgalactosamine reversible transport via proton symport, periplasmatic (ACGALt2rpp)
   N-acetyl-D-galactosamine [periplasm] + H+ [periplasm] <=> N-acetyl-D-galactosamine [cytosol] + H+ [cytosol]

9. N-acetyl-D-glucosamine diffusion extracellular to periplasm (ACGAMtex)
   N-acetyl-D-glucosamine [extracellular space] <=> N-acetyl-D-glucosamine [periplasm]

10. acgam[c] transport via proton symport, periplasmatic (ACGAMtr2pp)
   N-acetyl-D-glucosamine [periplasm] + H+ [periplasm] <=> N-acetyl-D-glucosamine [cytosol] + H+ [cytosol]

11. acetate diffusion extracellular to periplasm (ACtex)
   Acetate [extracellular space] <=> Acetate [periplasm]

12. acetate transporter, periplasmatic (ACtrpp)
   Acetate [periplasm] <=> Acetate [cytosol]

13. Adenosine diffusion extracellular to periplasm (ADNtex)
   Adenosine [extracellular space] <=> Adenosine [periplasm]

14. Adenosine Transport Cnt3, periplasmatic (ADNCNT3tcpp)
   Adenosine [periplasm] + H+ [periplasm] <=> Adenosine [cytosol] + H+ [cytosol]

15. Adenosylcobalamin diffusion extracellular to periplasm (ADOCBLtex)
   Adenosylcobalamin [extracellular space] <=> Adenosylcobalamin [periplasm]

16. Adenosylcobalamin transport via ABC system, periplasmatic (ADOCBLabcpp)
   Adenosylcobalamin [periplasm] + ATP [cytosol] + H2O [cytosol] => Adenosylcobalamin [cytosol] + ADP [cytosol] + H+ [cytosol] + phosphate [cytosol]

17. L-alanyl-L-aspartate diffusion extracellular to periplasm (ALAASPtex)
   L-alanyl-L-aspartate [extracellular space] <=> L-alanyl-L-aspartate [periplasm]

18. L-alanyl-L-aspartate transport via ABC system, periplasmatic (ALAASPabcpp)
   L-alanyl-L-aspartate [periplasm] + ATP [cytosol] + H2O [cytosol] => ADP [cytosol] + L-alanyl-L-aspartate [cytosol] + H+ [cytosol] + phosphate [cytosol]

19. L-alanyl-L-glutamine diffusion extracellular to periplasm (ALAGLNtex)
   L-alanyl-L-glutamine [extracellular space] <=> L-alanyl-L-glutamine [periplasm]

20. L-alanyl-L-glutamine transport via ABC system, periplasmatic (ALAGLNabcpp)
   L-alanyl-L-glutamine [periplasm] + ATP [cytosol] + H2O [cytosol] => ADP [cytosol] + L-alanyl-L-glutamine [cytosol] + H+ [cytosol] + phosphate [cytosol]

21. L-alanyl-L-glutamate diffusion extracellular to periplasm (ALAGLUtex)
   L-alanyl-L-glutamate [extracellular space] <=> L-alanyl-L-glutamate [periplasm]

22. L-alanyl-L-glutamate transport via ABC system, periplasmatic (ALAGLUabcpp)
   L-alanyl-L-glutamate [periplasm] + ATP [cytosol] + H2O [cytosol] => ADP [cytosol] + L-alanyl-L-glutamate [cytosol] + H+ [cytosol] + phosphate [cytosol]

23. L-alanylglycine diffusion extracellular to periplasm (ALAGLYtex)
   L-alanylglycine [extracellular space] <=> L-alanylglycine [periplasm]

24. L-alanylglycine transport via ABC system, periplasmatic (ALAGLYabcpp)
   L-alanylglycine [periplasm] + ATP [cytosol] + H2O [cytosol] => ADP [cytosol] + L-alanylglycine [cytosol] + H+ [cytosol] + phosphate [cytosol]

25. L-alanyl-L-histidine diffusion extracellular to periplasm (ALAHIStex)
   L-alanyl-L-histidine [extracellular space] <=> L-alanyl-L-histidine [periplasm]

26. L-alanyl-L-histidine transport via ABC system, periplasmatic (ALAHISabcpp)
   L-alanyl-L-histidine [periplasm] + ATP [cytosol] + H2O [cytosol] => ADP [cytosol] + L-alanyl-L-histidine [cytosol] + H+ [cytosol] + phosphate [cytosol]

27. L-alanyl-L-leucine diffusion extracellular to periplasm (ALALEUtex)
   L-alanyl-L-leucine [extracellular space] <=> L-alanyl-L-leucine [periplasm]

28. L-alanyl-L-leucine transport via ABC system, periplasmatic (ALALEUabcpp)
   L-alanyl-L-leucine [periplasm] + ATP [cytosol] + H2O [cytosol] => ADP [cytosol] + L-alanyl-L-leucine [cytosol] + H+ [cytosol] + phosphate [cytosol]

29. L-alanyl-L-threonine diffusion extracellular to periplasm (ALATHRtex)
   L-alanyl-L-threonine [extracellular space] <=> L-alanyl-L-threonine [periplasm]

30. L-alanyl-L-threonine transport via ABC system, periplasmatic (ALATHRabcpp)
   L-alanyl-L-threonine [periplasm] + ATP [cytosol] + H2O [cytosol] => ADP [cytosol] + L-alanyl-L-threonine [cytosol] + H+ [cytosol] + phosphate [cytosol]

31. Amylopectin, 900 repeat units diffusion extracellular to periplasm (AMYLOPECT900tex)
   Amylopectin, 900 repeat units [extracellular space] <=> Amylopectin, 900 repeat units [periplasm]

32. Larch arabinogalactan, gal/ara 6:1, small amount of glcur, MW ~ 116000 diffusion extracellular to periplasm (ARABINOGALtex)
   Larch arabinogalactan [extracellular space] <=> Larch arabinogalactan [periplasm]

33. Arabinotriose diffusion extracellular to periplasm (ARABTTRtex)
   Arabinotriose [extracellular space] <=> Arabinotriose [periplasm]

34. L-arabinose diffusion extracellular to periplasm (ARAB_Ltex)
   L-arabinose [extracellular space] <=> L-arabinose [periplasm]

35. L-arabinose transport via ABC system, periplasmatic (ARBabcpp), EC 3.6.3.17
   L-arabinose [periplasm] + ATP [cytosol] + H2O [cytosol] => ADP [cytosol] + L-arabinose [cytosol] + H+ [cytosol] + phosphate [cytosol]

36. L-arginine diffusion extracellular to periplasm (ARG_Ltex)
   L-arginine [extracellular space] <=> L-arginine [periplasm]

37. L arginine transport in via proton symport, periplasmatic (ARGt2pp)
   L-arginine [periplasm] + H+ [periplasm] => L-arginine [cytosol] + H+ [cytosol]

38. Arsenobetaine diffusion extracellular to periplasm (ARSENBtex)
   Arsenobetaine [extracellular space] <=> Arsenobetaine [periplasm]

39. arsenobetaine transport in via proton symport, periplasmatic (ARSENBt2pp)
   Arsenobetaine [periplasm] + H+ [periplasm] <=> Arsenobetaine [cytosol] + H+ [cytosol]

40. calcium(2+) diffusion extracellular to periplasm (CA2tex), EC 3.6.3.8
   calcium(2+) [extracellular space] <=> calcium(2+) [periplasm]

41. Calcium transport via proton antiport, irreversible, periplasmatic (CAt4ipp)
   calcium(2+) [periplasm] + H+ [cytosol] => calcium(2+) [cytosol] + H+ [periplasm]

42. Cob(I)alamin diffusion extracellular to periplasm (CBL1tex)
   Cob(I)alamin [extracellular space] <=> Cob(I)alamin [periplasm]

43. Cob(1)alamin transport via ABC system, periplasmatic (CBL1abcpp), EC 3.6.3.33
   ATP [cytosol] + Cob(I)alamin [periplasm] + H2O [cytosol] => ADP [cytosol] + Cob(I)alamin [cytosol] + H+ [cytosol] + phosphate [cytosol]

44. Cob(II)alamin diffusion extracellular to periplasm (CBL2tex)
   Cob(II)alamin [extracellular space] <=> Cob(II)alamin [periplasm]

45. Cob(II)alamin transport via ABC system, periplasmatic (CBL2abcpp)
   ATP [cytosol] + Cob(II)alamin [periplasm] + H2O [cytosol] => ADP [cytosol] + Cob(II)alamin [cytosol] + H+ [cytosol] + phosphate [cytosol]

46. cadmium transport out via ABC system, periplasmatic (CD2abc1pp)
   ATP [cytosol] + Cadmium [cytosol] + H2O [cytosol] => ADP [cytosol] + Cadmium [periplasm] + H+ [cytosol] + phosphate [cytosol]

47. Cadmium diffusion extracellular to periplasm (CD2tex)
   Cadmium [extracellular space] <=> Cadmium [periplasm]

48. cellobiose diffusion extracellular to periplasm (CELLBtex)
   cellobiose [extracellular space] <=> cellobiose [periplasm]

49. Cellobiose transport via ATP transporter, periplasmatic (CELLBabcpp)
   ATP [cytosol] + cellobiose [periplasm] + H2O [cytosol] => ADP [cytosol] + cellobiose [cytosol] + H+ [cytosol] + phosphate [cytosol]

50. L-cysteinylglycine diffusion extracellular to periplasm (CGLYtex)
   L-cysteinylglycine [extracellular space] <=> L-cysteinylglycine [periplasm]

51. L-cysteinylglycine transport via ABC system, periplasmatic (CGLYabcpp)
   ATP [cytosol] + L-cysteinylglycine [periplasm] + H2O [cytosol] => ADP [cytosol] + L-cysteinylglycine [cytosol] + H+ [cytosol] + phosphate [cytosol]

52. Chloride diffusion extracellular to periplasm (CLtex)
   Chloride [extracellular space] <=> Chloride [periplasm]

53. Major Facilitator(MFS) TCDB:2.A.1.14.6, periplasmatic (r2137pp)
   Chloride [periplasm] <=> Chloride [cytosol]

54. carbon dioxide diffusion extracellular to periplasm (CO2tex)
   CO2 [extracellular space] <=> CO2 [periplasm]

55. CO2 Transporter via Diffusion, periplasmatic (CO2tpp)
   CO2 [periplasm] <=> CO2 [cytosol]

56. Co2+ diffusion extracellular to periplasm (COBALT2tex)
   Co2+ [extracellular space] <=> Co2+ [periplasm]

57. cobalt transport in/out via permease (no H+), periplasmatic (COBALTt5pp)
   Co2+ [cytosol] <=> Co2+ [periplasm]

58. chromate transport out via proton antiport, periplasmatic (CRO4t3pp)
   chromate [cytosol] + H+ [periplasm] <=> chromate [periplasm] + H+ [cytosol]

59. chromate diffusion extracellular to periplasm (CRO4tex)
   chromate [extracellular space] <=> chromate [periplasm]

60. Cu2+ diffusion extracellular to periplasm (CU2tex)
   Cu2+ [extracellular space] <=> Cu2+ [periplasm]

61. Copper transport via ABC system, periplasmatic (Cuabcpp)
   ATP [cytosol] + Cu2+ [periplasm] + H2O [cytosol] => ADP [cytosol] + Cu2+ [cytosol] + H+ [cytosol] + phosphate [cytosol]

62. Copper export via ATPase, periplasmatic (Cut1pp)
   ATP [cytosol] + Cu2+ [cytosol] + H2O [cytosol] => ADP [cytosol] + Cu2+ [periplasm] + H+ [cytosol] + phosphate [cytosol]

63. Cytidine diffusion extracellular to periplasm (CYTDtex)
   Cytidine [extracellular space] <=> Cytidine [periplasm]

64. Cytidine Transport in via Proton Symport, Reversible, periplasmatic (CYTDt2rpp)
   Cytidine [periplasm] + H+ [periplasm] <=> Cytidine [cytosol] + H+ [cytosol]

65. 2-deoxyadenosine diffusion extracellular to periplasm (DAD_2tex)
   2-deoxyadenosine [extracellular space] <=> 2-deoxyadenosine [periplasm]

66. deoxyadenosine transport in via proton symport reversible, periplasmatic (DADNt2rpp)
   2-deoxyadenosine [periplasm] + H+ [periplasm] <=> 2-deoxyadenosine [cytosol] + H+ [cytosol]

67. Deoxycytidine diffusion extracellular to periplasm (DCYTtex)
   Deoxycytidine [extracellular space] <=> Deoxycytidine [periplasm]

68. deoxycytidine transport in via proton symport reversible, periplasmatic (DCYTt2rpp)
   Deoxycytidine [periplasm] + H+ [periplasm] <=> Deoxycytidine [cytosol] + H+ [cytosol]

69. Dextran 40, 1,6-alpha-D-Glucan diffusion extracellular to periplasm (DEXTRAN40tex)
   Dextran 40, 1,6-alpha-D-Glucan [extracellular space] <=> Dextran 40, 1,6-alpha-D-Glucan [periplasm]

70. Deoxyguanosine diffusion extracellular to periplasm (DGSNtex)
   Deoxyguanosine [extracellular space] <=> Deoxyguanosine [periplasm]

71. deoxyguanosine transport in via proton symport, periplasmatic (DGSNt2pp)
   Deoxyguanosine [periplasm] + H+ [periplasm] => Deoxyguanosine [cytosol] + H+ [cytosol]

72. Deoxyinosine diffusion extracellular to periplasm (DINtex)
   Deoxyinosine [extracellular space] <=> Deoxyinosine [periplasm]

73. deoxyinosine transport in via proton symport, periplasmatic (DINSt2pp)
   Deoxyinosine [periplasm] + H+ [periplasm] => Deoxyinosine [cytosol] + H+ [cytosol]

74. Deoxyuridine diffusion extracellular to periplasm (DURItex)
   Deoxyuridine [extracellular space] <=> Deoxyuridine [periplasm]

75. deoxyuridine transport in via proton symport, periplasmatic (DURIt2pp)
   Deoxyuridine [periplasm] + H+ [periplasm] => Deoxyuridine [cytosol] + H+ [cytosol]

76. Fe2+ diffusion extracellular to periplasm (FE2tex)
   Fe2+ [extracellular space] <=> Fe2+ [periplasm]

77. iron (II) transport via ABC system, periplasmatic (FE2abcpp)
   ATP [cytosol] + Fe2+ [periplasm] + H2O [cytosol] => ADP [cytosol] + Fe2+ [cytosol] + H+ [cytosol] + phosphate [cytosol]

78. Fe3+ diffusion extracellular to periplasm (FE3tex)
   Fe3+ [extracellular space] <=> Fe3+ [periplasm]

79. iron (III) transport via ABC system, periplasmatic (FE3abcpp), EC 3.6.3.30
   ATP [cytosol] + Fe3+ [periplasm] + H2O [cytosol] => ADP [cytosol] + Fe3+ [cytosol] + H+ [cytosol] + phosphate [cytosol]

80. Formate diffusion extracellular to periplasm (FORtex)
   Formate [extracellular space] <=> Formate [periplasm]

81. formate transport via diffusion, periplasmatic (FORtpp)
   Formate [periplasm] <=> Formate [cytosol]

82. D-Fructose diffusion extracellular to periplasm (FRUtex)
   D-Fructose [extracellular space] <=> D-Fructose [periplasm]

83. D-fructose transport in via proton symport reversible, periplasmatic (FRUt2rpp)
   D-Fructose [periplasm] + H+ [periplasm] <=> D-Fructose [cytosol] + H+ [cytosol]

84. L-fucose diffusion extracellular to periplasm (FUC_Ltex)
   L-fucose [extracellular space] <=> L-fucose [periplasm]

85. L-fucose transport via proton symport (2 per proton), periplasmatic (FUCt2_1pp)
   2 L-fucose [periplasm] + H+ [periplasm] <=> 2 L-fucose [cytosol] + H+ [cytosol]

86. Fumarate diffusion extracellular to periplasm (FUMtex)
   Fumarate [extracellular space] <=> Fumarate [periplasm]

87. fumarate irreversible transport via symport, periplasmatic (FUMt2pp)
   Fumarate [periplasm] + H+ [periplasm] => Fumarate [cytosol] + H+ [cytosol]

88. Carob galactomannan, Gal:Man ratio 22/78. 220 gal, 780 man assumed diffusion extracellular to periplasm (GALMANNANtex)
   Carob galactomannan [extracellular space] <=> Carob galactomannan [periplasm]

89. galactitol diffusion extracellular to periplasm (GALTtex)
   galactitol [extracellular space] <=> galactitol [periplasm]

90. Galactitol transport via PEP:Pyr PTS, periplasmatic (GALTptspp)
   galactitol [periplasm] + Phosphoenolpyruvate [cytosol] => Galactitol 1-phosphate [cytosol] + Pyruvate [cytosol]

91. galacturonate transport in via proton symport, periplasmatic (GALURt2rpp)
   D-Galacturonate [cytosol] + H+ [cytosol] <=> D-Galacturonate [periplasm] + H+ [periplasm]

92. D-Galacturonate diffusion extracellular to periplasm (GALURtex)
   D-Galacturonate [extracellular space] <=> D-Galacturonate [periplasm]

93. D-Galactose diffusion extracellular to periplasm (GALtex)
   D-Galactose [extracellular space] <=> D-Galactose [periplasm]

94. D-galactose transport via ABC system, periplasmatic (GALabcpp), EC 3.6.3.17
   ATP [cytosol] + D-Galactose [periplasm] + H2O [cytosol] => ADP [cytosol] + D-Galactose [cytosol] + H+ [cytosol] + phosphate [cytosol]

95. D-Glucosamine diffusion extracellular to periplasm (GAMtex)
   D-Glucosamine [extracellular space] <=> D-Glucosamine [periplasm]

96. glucosamine transport (proton symport), periplasmatic (GAMt2rpp)
   D-Glucosamine [periplasm] + H+ [periplasm] <=> D-Glucosamine [cytosol] + H+ [cytosol]

97. glycolaldehyde diffusion extracellular to periplasm (GCALDtex)
   glycolaldehyde [extracellular space] <=> glycolaldehyde [periplasm]

98. Glycoaldehydye reversible transport, periplasmatic (GCALDtpp)
   glycolaldehyde [periplasm] <=> glycolaldehyde [cytosol]

99. Konjac glucomannan, MW 77,500 (PMID:17962981), Man:Glc ~ 2:1. -> 286 man, 143 glc_D diffusion extracellular to periplasm (GLCMANNANtex)
   Konjac glucomannan [extracellular space] <=> Konjac glucomannan [periplasm]

100. D-glucuronate diffusion extracellular to periplasm (GLCURtex)
   D-glucuronate [extracellular space] <=> D-glucuronate [periplasm]

101. glucuronate transport in via proton symport, periplasmatic (GLCURt2rpp)
   D-glucuronate [periplasm] + H+ [periplasm] <=> D-glucuronate [cytosol] + H+ [cytosol]

102. D-glucose diffusion extracellular to periplasm (GLC_Dtex)
   D-glucose [extracellular space] <=> D-glucose [periplasm]

103. D-glucose transport via ABC system, periplasmatic (GLCabcpp), EC 3.6.3.17
   ATP [cytosol] + D-glucose [periplasm] + H2O [cytosol] => ADP [cytosol] + D-glucose [cytosol] + H+ [cytosol] + phosphate [cytosol]

104. Glycyl-L-asparagine diffusion extracellular to periplasm (GLYASNtex)
   Glycyl-L-asparagine [extracellular space] <=> Glycyl-L-asparagine [periplasm]

105. Glycyl-L-asparagine transport via ABC system, periplasmatic (GLYASNabcpp)
   ATP [cytosol] + Glycyl-L-asparagine [periplasm] + H2O [cytosol] => ADP [cytosol] + Glycyl-L-asparagine [cytosol] + H+ [cytosol] + phosphate [cytosol]

106. Glycyl-L-aspartate diffusion extracellular to periplasm (GLYASPtex)
   Glycyl-L-aspartate [extracellular space] <=> Glycyl-L-aspartate [periplasm]

107. Glycyl-L-aspartate transport via ABC system, periplasmatic (GLYASPabcpp)
   ATP [cytosol] + Glycyl-L-aspartate [periplasm] + H2O [cytosol] => ADP [cytosol] + Glycyl-L-aspartate [cytosol] + H+ [cytosol] + phosphate [cytosol]

108. glycine betaine diffusion extracellular to periplasm (GLYBtex)
   glycine betaine [extracellular space] <=> glycine betaine [periplasm]

109. Glycine betaine transport via proton symport, reversible, periplasmatic (GLYBt2rpp)
   glycine betaine [periplasm] + H+ [periplasm] <=> glycine betaine [cytosol] + H+ [cytosol]

110. Gly-Cys diffusion extracellular to periplasm (GLYCYStex)
   Gly-Cys [extracellular space] <=> Gly-Cys [periplasm]

111. Gly-Cys ABC transporter, periplasmatic (GLYCYSabcpp)
   ATP [cytosol] + Gly-Cys [periplasm] + H2O [cytosol] => ADP [cytosol] + Gly-Cys [cytosol] + H+ [cytosol] + phosphate [cytosol]

112. Glycyl-L-glutamine diffusion extracellular to periplasm (GLYGLNtex)
   Glycyl-L-glutamine [extracellular space] <=> Glycyl-L-glutamine [periplasm]

113. Glycyl-L-glutamine transport via ABC system, periplasmatic (GLYGLNabcpp)
   ATP [cytosol] + Glycyl-L-glutamine [periplasm] + H2O [cytosol] => ADP [cytosol] + Glycyl-L-glutamine [cytosol] + H+ [cytosol] + phosphate [cytosol]

114. Glycyl-L-glutamate diffusion extracellular to periplasm (GLYGLUtex)
   Glycyl-L-glutamate [extracellular space] <=> Glycyl-L-glutamate [periplasm]

115. Glycyl-L-glutamate transport via ABC system, periplasmatic (GLYGLUabcpp)
   ATP [cytosol] + Glycyl-L-glutamate [periplasm] + H2O [cytosol] => ADP [cytosol] + Glycyl-L-glutamate [cytosol] + H+ [cytosol] + phosphate [cytosol]

116. glycogen, structure 2 (glycogenin-1,6-{7[1,4-Glc], 4[1,4-Glc]}) diffusion extracellular to periplasm (GLYGN2tex)
   glycogen, structure 2 (glycogenin-1,6-{7[1,4-Glc], 4[1,4-Glc]}) [extracellular space] <=> glycogen, structure 2 (glycogenin-1,6-{7[1,4-Glc], 4[1,4-Glc]}) [periplasm]

117. glycogen, structure 4 (glycogenin-1,6-{2[1,4-Glc], [1,4-Glc]}) diffusion extracellular to periplasm (GLYGN4tex)
   glycogen, structure 4 (glycogenin-1,6-{2[1,4-Glc], [1,4-Glc]}) [extracellular space] <=> glycogen, structure 4 (glycogenin-1,6-{2[1,4-Glc], [1,4-Glc]}) [periplasm]

118. glycogen, structure 5 (glycogenin-2[1,4-Glc]) diffusion extracellular to periplasm (GLYGN5tex)
   glycogen, structure 5 (glycogenin-2[1,4-Glc]) [extracellular space] <=> glycogen, structure 5 (glycogenin-2[1,4-Glc]) [periplasm]

119. Glycylleucine diffusion extracellular to periplasm (GLYLEUtex)
   Glycylleucine [extracellular space] <=> Glycylleucine [periplasm]

120. Transport of Glycylleucine by the Apical Pept1 Amino Acid Transporters, periplasmatic (GLYLEUPEPT1tcpp)
   Glycylleucine [periplasm] + H+ [periplasm] => Glycylleucine [cytosol] + H+ [cytosol]

121. Glycyl-L-methionine diffusion extracellular to periplasm (GLYMETtex)
   Glycyl-L-methionine [extracellular space] <=> Glycyl-L-methionine [periplasm]

122. Glycyl-L-methionine transport via ABC system, periplasmatic (GLYMETabcpp)
   ATP [cytosol] + Glycyl-L-methionine [periplasm] + H2O [cytosol] => ADP [cytosol] + Glycyl-L-methionine [cytosol] + H+ [cytosol] + phosphate [cytosol]

123. Glycylphenylalanine diffusion extracellular to periplasm (GLYPHEtex)
   Glycylphenylalanine [extracellular space] <=> Glycylphenylalanine [periplasm]

124. Glycyl-L-phenylalanine transport via ABC system, periplasmatic (GLYPHEabcpp)
   ATP [cytosol] + Glycylphenylalanine [periplasm] + H2O [cytosol] => ADP [cytosol] + Glycylphenylalanine [cytosol] + H+ [cytosol] + phosphate [cytosol]

125. Glycylproline diffusion extracellular to periplasm (GLYPROtex)
   Glycylproline [extracellular space] <=> Glycylproline [periplasm]

126. Glycyl-L-proline transport via ABC system, periplasmatic (GLYPROabcpp)
   ATP [cytosol] + Glycylproline [periplasm] + H2O [cytosol] => ADP [cytosol] + Glycylproline [cytosol] + H+ [cytosol] + phosphate [cytosol]